One subsystem of EMBL GEMs Actinomadura rubrobrunea NBRC 15275, a genome-scale metabolic model of Actinomadura rubrobrunea NBRC 15275: 11 reactions and 4 genes.
The model file names no subsystems; reactions are grouped by the subsystem or pathway that their identifiers have in BiGG, VMH, KEGG or MetaCyc, so a group may be only a fragment of its pathway.

- H2O + Two linked disacharide pentapeptide and tripeptide murein units (uncrosslinked, middle of chain) → D-Alanine + Two linked disacharide tetrapeptide and tripeptide murein units (uncrosslinked, middle of chain) in the periplasm. Murein D,D-carboxypeptidase (murein5p3p) (periplasm) (EC 3.4.16.4), encoded by WP_067909162.1.
- H2O + Two linked disacharide tetrapeptide and tripeptide murein units (uncrosslinked, middle of chain) → D-Alanine + Two linked disacharide tripeptide murein units (uncrosslinked, middle of chain) in the periplasm. Murein L,D-carboxypeptidase (murein4p3p) (periplasm) (EC 3.4.17.13), no gene assigned.
- 2 Undecaprenyl-diphospho-N-acetylmuramoyl-(N-acetylglucosamine)-L-ala-D-glu-meso-2,6-diaminopimeloyl-D-ala-D-ala [cytosol] → 2 H+ [cytosol] + 2 Undecaprenyl diphosphate [cytosol] + Two linked disacharide pentapeptide murein units (uncrosslinked, middle of chain) [periplasm]. Murein polymerizing transglycosylase, encoded by WP_083952073.1 or WP_083952113.1.
- Two linked disacharide pentapeptide murein units (uncrosslinked, middle of chain) → D-Alanine + Two disacharide linked murein units, pentapeptide crosslinked tetrapeptide (A2pm->D-ala) (middle of chain) in the periplasm. Murein crosslinking transpeptidase 1A:(A2pm->D-ala) (periplasm), encoded by WP_083952095.1.
- H2O + Two disacharide linked murein units, pentapeptide crosslinked tetrapeptide (A2pm->D-ala) (middle of chain) → D-Alanine + Two disacharide linked murein units, tetrapeptide corsslinked tetrapeptide (A2pm->D-ala) (middle of chain) in the periplasm. Murein D,D-carboxypeptidase (murein5px4p) (periplasm) (EC 3.4.16.4), encoded by WP_067909162.1.
- Two linked disacharide pentapeptide murein units (uncrosslinked, middle of chain) → D-Alanyl-D-alanine + Two disacharide linked murein units, pentapeptide corsslinked tripeptide (A2pm->A2pm) (middle of chain) in the periplasm. Murein crosslinking transpeptidase 1B:(A2pm->A2pm) (periplasm), encoded by WP_083952095.1.
- H2O + Two linked disacharide pentapeptide murein units (uncrosslinked, middle of chain) → D-Alanine + Two linked disacharide pentapeptide and tetrapeptide murein units (uncrosslinked, middle of chain) in the periplasm. Murein D,D-carboxypeptidase (murein5p5p) (periplasm) (EC 3.4.16.4), encoded by WP_067909162.1.
- H2O + Two linked disacharide pentapeptide and tetrapeptide murein units (uncrosslinked, middle of chain) → D-Alanine + Two linked disacharide tetrapeptide murein units (uncrosslinked, middle of chain) in the periplasm. Murein D,D-carboxypeptidase (murein5p4p) (periplasm) (EC 3.4.16.4), encoded by WP_067909162.1.
- Undecaprenyl-diphospho-N-acetylmuramoyl-(N-acetylglucosamine)-L-ala-D-glu-meso-2,6-diaminopimeloyl-D-ala-D-ala [cytosol] + Two linked disacharide pentapeptide murein units (uncrosslinked, middle of chain) [periplasm] → H+ [cytosol] + Undecaprenyl diphosphate [cytosol] + Three linked disacharide pentapeptide murein units (uncrosslinked, middle of chain) [periplasm]. Murein polymerizing transglycosylase 2 (three linked units), no gene assigned.
- Three linked disacharide pentapeptide murein units (uncrosslinked, middle of chain) → 2 D-Alanine + Three disacharide linked murein units (pentapeptide crosslinked tetrapeptide (A2pm->D-ala) tetrapeptide corsslinked tetrapeptide (A2pm->D-ala)) (middle of chain) in the periplasm. Murein crosslinking transpeptidase 1A:(A2pm->D-ala) (periplasm), encoded by WP_083952095.1.
- H2O + Three disacharide linked murein units (pentapeptide crosslinked tetrapeptide (A2pm->D-ala) tetrapeptide corsslinked tetrapeptide (A2pm->D-ala)) (middle of chain) → D-Alanine + Three disacharide linked murein units (tetrapeptide crosslinked tetrapeptide (A2pm->D-ala) & tetrapeptide corsslinked tetrapeptide (A2pm->D-ala)) (middle of chain) in the periplasm. Murein D,D-carboxypeptidase (murein5px4px4p) (periplasm) (EC 3.4.16.4), encoded by WP_067909162.1.

Genes: WP_083952095.1, WP_067909162.1, WP_083952073.1, WP_083952113.1

Subsystem: Murein Biosynthesis